Organism: Physcomitrium patens
Source: MapMan bin assignment (MapMan store resource 542)

Genes assigned to this bin (1):
- pp3c1_41490v3.1

MapMan bin: DNA damage response > base excision repair (BER) > methyladenine-DNA glycosylase (MAG)
Identifier: 14.5.3
Parent bin: DNA damage response > base excision repair (BER)
